Organism: Amphritea atlantica. Proteins placed by automatic annotation (unreviewed entries).

Sub-pathway: dUMP from dCTP (dUTP route)
Step 1 of 2: dCTP deaminase (EC 3.5.4.13). Genes: dcd (SAMN03080615_01527, A0A1H9FZD7)
  dCTP + H2O + H(+) = dUTP + NH4(+) [RHEA:22680]

Pathway: dUMP biosynthesis (pyrimidine metabolism) in Amphritea atlantica.
